Organism: Marchantia polymorpha
Source: MapMan bin assignment (MapMan store resource 538)

VTI-group component (1):
mapoly0019s0067

Membrin-group component (1):
mapoly0001s0234

GOS-group component (2):
mapoly0001s0245, mapoly0016s0161

NPSN-group component (1):
mapoly0031s0037

Sec20-group component (1):
mapoly0019s0137

MapMan bin: Vesicle trafficking > multi-pathway trafficking regulation > target membrane fusion > SNARE membrane fusion complexes > Qb-type SNARE components
Identifier: 22.5.3.1.2
Parent bin: Vesicle trafficking > multi-pathway trafficking regulation > target membrane fusion > SNARE membrane fusion complexes
Child terms with annotated genes: Vesicle trafficking > multi-pathway trafficking regulation > target membrane fusion > SNARE membrane fusion complexes > Qb-type SNARE components > VTI-group component (1); Vesicle trafficking > multi-pathway trafficking regulation > target membrane fusion > SNARE membrane fusion complexes > Qb-type SNARE components > membrin-group component (1); Vesicle trafficking > multi-pathway trafficking regulation > target membrane fusion > SNARE membrane fusion complexes > Qb-type SNARE components > GOS-group component (2); Vesicle trafficking > multi-pathway trafficking regulation > target membrane fusion > SNARE membrane fusion complexes > Qb-type SNARE components > NPSN-group component (1); Vesicle trafficking > multi-pathway trafficking regulation > target membrane fusion > SNARE membrane fusion complexes > Qb-type SNARE components > Sec20-group component (1)
